Pathway: Mannose type O-glycan biosynthesis - Anas platyrhynchos (mallard)
KEGG pathway apla00515
Organism: Anas platyrhynchos (mallard) (Eukaryotes > Animals > Birds > Anseriformes)
Derived from the reference map by orthology, which does not show that the pathway is active here.
Class: Metabolism > Glycan biosynthesis and metabolism

O-glycan biosynthesis, mannose type (core M3) (module M00872, partly present):
1) Dolichyl phosphate D-mannose + [Protein]-L-serine => (Man)1 (Ser/Thr)1. Dolichyl phosphate D-mannose + [Protein]-L-serine <=> Dolichyl phosphate + G13027 (R07620, EC 2.4.1.109). Catalysed by dolichyl-phosphate-mannose-protein mannosyltransferase: POMT1 (101796417), POMT2 (101803424).
2) (Man)1 (Ser/Thr)1 => (GlcNAc)1 (Man)1 (Ser/Thr)1. UDP-N-acetyl-D-glucosamine + G13027 <=> UDP + G13087 (R11407, EC 2.4.1.312). Catalysed by protein O-mannose beta-1,4-N-acetylglucosaminyltransferase: POMGNT2 (101800017).
3) (GlcNAc)1 (Man)1 (Ser/Thr)1 => O-mannose core M3. G13087 + UDP-N-acetyl-D-galactosamine <=> O-mannose core M3 + UDP (R12292, EC 2.4.1.313). Catalysed by beta-1,3-N-acetylgalactosaminyltransferase 2: B3GALNT2 (101803248).
4) O-mannose core M3 => Phospho-core M3. O-mannose core M3 + ATP <=> Phospho-core M3 + ADP (R12293, EC 2.7.1.183). Catalysed by glycoprotein-mannosyl O6-kinase: POMK (101801929).
5) New starting compound: CTP + D-Ribitol 5-phosphate => CDP-ribitol. CTP + D-Ribitol 5-phosphate <=> Diphosphate + CDP-ribitol (R02921, EC 2.7.7.40). Catalysed by D-ribitol-5-phosphate cytidylyltransferase: CRPPA (101798432).
6) CDP-ribitol + Phospho-core M3 => (GalNAc)1 (GlcNAc)1 (Man)1 (Rib-ol)1 (P)2 (Ser/Thr)1. Phospho-core M3 + CDP-ribitol <=> G13093 + CMP (R12294, EC 2.7.8.-). Catalysed by fukutin: FKTN (101795441).
7) (GalNAc)1 (GlcNAc)1 (Man)1 (Rib-ol)1 (P)2 (Ser/Thr)1 => (GalNAc)1 (GlcNAc)1 (Man)1 (Rib-ol)2 (P)3 (Ser/Thr)1. Reaction R12295. No gene is listed for this step.
8) (GalNAc)1 (GlcNAc)1 (Man)1 (Rib-ol)2 (P)3 (Ser/Thr)1 => (GalNAc)1 (GlcNAc)1 (Man)1 (Rib-ol)2 (Xyl)1 (P)3 (Ser/Thr)1. UDP-D-xylose + G13094 <=> UDP + G13095 (R12244, EC 2.4.2.61). Catalysed by alpha-dystroglycan beta1,4-xylosyltransferase: RXYLT1 (101796104).
9) (GalNAc)1 (GlcNAc)1 (Man)1 (Rib-ol)2 (Xyl)1 (P)3 (Ser/Thr)1 => (GalNAc)1 (GlcA)1 (GlcNAc)1 (Man)1 (Rib-ol)2 (Xyl)1 (P)3 (Ser/Thr)1. Reaction R12296. No gene is listed for this step.
10) (GalNAc)1 (GlcA)1 (GlcNAc)1 (Man)1 (Rib-ol)2 (Xyl)1 (P)3 (Ser/Thr)1 => (GalNAc)1 (GlcA)1 (GlcNAc)1 (Man)1 (Rib-ol)2 (Xyl)2 (P)3 (Ser/Thr)1. G13096 + UDP-D-xylose <=> G13097 + UDP (R12297, EC 2.4.2.-). Catalysed by glycosyltransferase-like protein LARGE: LARGE2 (101796285), LARGE1 (101789764).
11) (GalNAc)1 (GlcA)1 (GlcNAc)1 (Man)1 (Rib-ol)2 (Xyl)2 (P)3 (Ser/Thr)1 => (GalNAc)1 (GlcA)2 (GlcNAc)1 (Man)1 (Rib-ol)2 (Xyl)2 (P)3 (Ser/Thr)1. G13097 + UDP-D-glucuronate <=> G13098 + UDP (R12298, EC 2.4.1.-). Catalysed by glycosyltransferase-like protein LARGE: LARGE2, LARGE1.

Further reactions:
- (Man)1 (Ser/Thr)1 => (GlcNAc)1 (Man)1 (Ser/Thr)1. UDP-N-acetyl-D-glucosamine + G13027 <=> UDP + G13026 (R07619, EC 2.4.1.-). Catalysed by beta-1,2-N-acetylglucosaminyltransferase: POMGNT1 (101796540).
- (GlcNAc)1 (Man)1 (Ser/Thr)1 => (GlcNAc)2 (Man)1 (Ser/Thr)1. UDP-N-acetyl-D-glucosamine + G13026 <=> UDP + G13028 (R07621, EC 2.4.1.-). Catalysed by mannosyl alpha-1,6-glycoprotein beta-1,6-N-acetyl-glucosaminyltransferase, isozyme B: MGAT5B (101789960).

Other genes on the map:
- B4GALT1 (101792817): beta-1,4-galactosyltransferase 1 [K07966; EC 2.4.1.22, 2.4.1.90, 2.4.1.38, 2.4.1.-]
- B4GALT2 (119717607): beta-1,4-galactosyltransferase 2 [K07967; EC 2.4.1.22, 2.4.1.90, 2.4.1.38, 2.4.1.-]
- B4GALT3 (119715361): LOW QUALITY PROTEIN: beta-1,4-galactosyltransferase 3 [K07968; EC 2.4.1.90, 2.4.1.38, 2.4.1.-]
- 101792630: beta-1,4-galactosyltransferase 3 [K07968; EC 2.4.1.90, 2.4.1.38, 2.4.1.-]
- ST3GAL3 (101804175): CMP-N-acetylneuraminate-beta-1,4-galactoside alpha-2,3-sialyltransferase isoform X5 [K00781; EC 2.4.3.6]
- B3GAT1 (101803867): galactosylgalactosylxylosylprotein 3-beta-glucuronosyltransferase 1 isoform X4 [K00735; EC 2.4.1.135]
- 101791983: galactosylgalactosylxylosylprotein 3-beta-glucuronosyltransferase 1-like [K00735; EC 2.4.1.135]
- B3GAT2 (101796136): galactosylgalactosylxylosylprotein 3-beta-glucuronosyltransferase 2 [K10157; EC 2.4.1.135]
- CHST10 (101792101): carbohydrate sulfotransferase 10 [K09674; EC 2.8.2.-]
- FUT9 (101799797): 4-galactosyl-N-acetylglucosaminide 3-alpha-L-fucosyltransferase 9 isoform X2 [K03663; EC 2.4.1.152]
- FUT4 (101790904): alpha-(1,3)-fucosyltransferase 4 [K07632; EC 2.4.1.-]
